KBase model GCF_001188915.1: Biotin metabolism
Organism: Staphylococcus schleiferi
4 reactions and 4 genes.
The model file names no subsystems; reactions are grouped by the subsystem or pathway that their identifiers have in BiGG, VMH, KEGG or MetaCyc, so a group may be only a fragment of its pathway.

1. 6-Carboxyhyxanoate:CoA ligase (AMP-forming), EC 6.2.1.14
   ATP + CoA + Pimelate => PPi + AMP + H+ + Pimeloyl-CoA  (cytosol)
   Genes: RN70_RS01220
   KEGG R03209

2. 6-Carboxyhexanoyl-CoA:L-alanine C-carboxyhexanoyltransferase (decarboxylating), EC 2.3.1.47
   L-Alanine + H+ + Pimeloyl-CoA => CoA + CO2 + 8-Amino-7-oxononanoate  (cytosol)
   Genes: RN70_RS01215
   KEGG R03210

3. S-Adenosyl-L-methionine:8-amino-7-oxononanoate aminotransferase, EC 2.6.1.62
   S-Adenosyl-L-methionine + 8-Amino-7-oxononanoate <=> 7-8-Diaminononanoate + S-Adenosyl-4-methylthio-2-oxobutanoate  (cytosol)
   Genes: RN70_RS01210
   KEGG R03231

4. 7,8-Diaminononanoate:carbon-dioxide cyclo-ligase, EC 6.3.3.3
   ATP + CO2 + 7-8-Diaminononanoate => ADP + Phosphate + 3 H+ + Dethiobiotin  (cytosol)
   Genes: RN70_RS01205
   KEGG R03182